Dimethylallyl diphosphate biosynthesis in Ceraceosorus guamensis

Class: Isoprenoid biosynthesis. Proteins placed by automatic annotation (unreviewed entries).

Sub-pathway: dimethylallyl diphosphate from isopentenyl diphosphate
Step 1 of 1: isopentenyl-diphosphate Delta-isomerase (EC 5.3.3.2). Genes: IE81DRAFT_348093 (A0A316VVT7)
  isopentenyl diphosphate = dimethylallyl diphosphate [RHEA:23284]
